CTP biosynthesis via de novo pathway in Desulfosarcina ovata subsp. ovata

Class: Pyrimidine metabolism. Proteins placed by automatic annotation (unreviewed entries).

Sub-pathway: UDP from UMP (UMPK route)
Step 1 of 1: UMP kinase (EC 2.7.4.22). Genes: pyrH (DSCOOX_66640, A0A5K8APE9)
  UMP + ATP = UDP + ADP [RHEA:24400]

Sub-pathway: CTP from UDP
Step 2 of 2: CTP synthase (glutamine hydrolyzing) (EC 6.3.4.2). Genes: pyrG (DSCOOX_48410, A0A5K8AGB6)
  UTP + L-glutamine + ATP + H2O = CTP + L-glutamate + ADP + phosphate + 2 H(+) [RHEA:26426]
  UTP + NH4(+) + ATP = CTP + ADP + phosphate + 2 H(+) [RHEA:16597]
  L-glutamine + H2O = L-glutamate + NH4(+) [RHEA:15889]
